Organism: Homo sapiens

Components:
COX10 (Protoheme IX farnesyltransferase, mitochondrial, UniProt Q12887)
COA8 (Cytochrome c oxidase assembly factor 8, UniProt Q96IL0)
DPH7 (Diphthine methyltransferase, UniProt Q9BTV6)

hu.MAP: huMAP3_12247.1
Evidence: machine learning method evidence used in automatic assertion (ECO:0008004)

Complex: Predicted complex COA8-COX10-DPH7
Complex Portal accession: CPX-16966